Dafachronic acid biosynthesis in Caenorhabditis tropicalis

Class: Steroid hormone biosynthesis. Proteins placed by automatic annotation (unreviewed entries).

Member: cholesterol 7-desaturase (EC 1.14.19.21). Genes: A0A1I7U978, A0A1I7U979
  cholesterol + NADH + O2 + H(+) = 7-dehydrocholesterol + NAD(+) + 2 H2O [RHEA:51644]
  cholesterol + NADPH + O2 + H(+) = 7-dehydrocholesterol + NADP(+) + 2 H2O [RHEA:45024]
